XMP biosynthesis via salvage pathway in Tritonibacter litoralis

Class: Purine metabolism. Proteins placed by automatic annotation (unreviewed entries).

Sub-pathway: XMP from xanthine
Step 1 of 1: xanthine phosphoribosyltransferase (EC 2.4.2.22); hypoxanthine phosphoribosyltransferase (EC 2.4.2.8). Genes: gpt (GFB49_01095, A0A843YCI5)
  XMP + diphosphate = xanthine + 5-phospho-alpha-D-ribose 1-diphosphate [RHEA:10800]
  IMP + diphosphate = hypoxanthine + 5-phospho-alpha-D-ribose 1-diphosphate [RHEA:17973]
  GMP + diphosphate = guanine + 5-phospho-alpha-D-ribose 1-diphosphate [RHEA:25424]
